Organism: Protaetiibacter intestinalis. Proteins placed by automatic annotation (unreviewed entries).

Sub-pathway: 5-aminolevulinate from L-glutamyl-tRNA(Glu)
Step 1 of 2: glutamyl-tRNA reductase (EC 1.2.1.70). Genes: hemA (D7I47_06250, A0A387BAD9)
  (S)-4-amino-5-oxopentanoate + tRNA(Glu) + NADP(+) = L-glutamyl-tRNA(Glu) + NADPH + H(+) [RHEA:12344]
Step 2 of 2: glutamate-1-semialdehyde 2,1-aminomutase (EC 5.4.3.8). Genes: hemL (D7I47_06305, A0A387BHA4)
  (S)-4-amino-5-oxopentanoate = 5-aminolevulinate [RHEA:14265]

Sub-pathway: coproporphyrinogen-III from 5-aminolevulinate
Step 1 of 4: porphobilinogen synthase (EC 4.2.1.24). Genes: hemB (D7I47_06300, A0A387BAF0)
  2 5-aminolevulinate = porphobilinogen + 2 H2O + H(+) [RHEA:24064]
Step 3 of 4: uroporphyrinogen-III synthase (EC 4.2.1.75). Genes: D7I47_06295 (A0A387B832)
  hydroxymethylbilane = uroporphyrinogen III + H2O [RHEA:18965]
Step 4 of 4: uroporphyrinogen decarboxylase (EC 4.1.1.37). Genes: hemE (D7I47_06255, A0A387BH96)
  uroporphyrinogen III + 4 H(+) = coproporphyrinogen III + 4 CO2 [RHEA:19865]

Pathway: protoporphyrin-IX biosynthesis (porphyrin-containing compound metabolism) in Protaetiibacter intestinalis.
